Organism: Coptis chinensis. Proteins placed by automatic annotation (unreviewed entries).

Sub-pathway: L-threonine from L-aspartate
Step 1 of 5: aspartate kinase (EC 2.7.2.4). Genes: IFM89_007666 (A0A835HRK8)
  L-aspartate + ATP = 4-phospho-L-aspartate + ADP [RHEA:23776]
Step 1 of 5: aspartate kinase (EC 2.7.2.4); homoserine dehydrogenase (EC 1.1.1.3). Genes: IFM89_037016 (A0A835LQC7), IFM89_037017 (A0A835LXY1)
  L-aspartate + ATP = 4-phospho-L-aspartate + ADP [RHEA:23776]
  L-homoserine + NADP(+) = L-aspartate 4-semialdehyde + NADPH + H(+) [RHEA:15761]
Step 3 of 5: homoserine dehydrogenase (EC 1.1.1.3). Genes: IFM89_020370 (A0A835HNM6)
  L-homoserine + NADP(+) = L-aspartate 4-semialdehyde + NADPH + H(+) [RHEA:15761]
Step 5 of 5: threonine synthase (EC 4.2.3.1). Genes: IFM89_002164 (A0A835IAZ9)
  O-phospho-L-homoserine + H2O = L-threonine + phosphate [RHEA:10840]

Pathway: L-threonine biosynthesis (amino-acid biosynthesis) in Coptis chinensis.
